MapMan bin: External stimuli response > salinity > SOS (Salt Overly Sensitive) signalling pathway > regulatory factor (SOS5)
Species: Elaeis guineensis
Database: MapMan bin assignment (PLAZA 5.0)
Identifier: 26.6.1.4
Parent bin: External stimuli response > salinity > SOS (Salt Overly Sensitive) signalling pathway

Genes assigned to this bin (2):
- p5.00_sc00003_p0037
- p5.00_sc00200_p0006
